A KEGG organism pathway
Organism: Brachyspira intermedia (Prokaryotes > Bacteria > Spirochaetota > Brachyspira)
Projected from a reference pathway through KEGG orthologs, so not all of it need apply to this organism.

Reactions
- trans,trans-Farnesyl diphosphate => Presqualene diphosphate. 2 trans,trans-Farnesyl diphosphate <=> Diphosphate + Presqualene diphosphate (R00702, EC 2.5.1.21). Catalysed by farnesyl-diphosphate farnesyltransferase: Bint_0560.
- Presqualene diphosphate => Squalene. Presqualene diphosphate + NADPH + H+ <=> Diphosphate + Squalene + NADP+ (R02872, EC 2.5.1.21). Catalysed by farnesyl-diphosphate farnesyltransferase: Bint_0560.

Name of this pathway: Steroid biosynthesis - Brachyspira intermedia
KEGG pathway bip00100
Class: Metabolism > Lipid metabolism
